Dimethylallyl diphosphate biosynthesis in Nesterenkonia sandarakina

Class: Isoprenoid biosynthesis. Proteins placed by automatic annotation (unreviewed entries).

Sub-pathway: dimethylallyl diphosphate from (2E)-4-hydroxy-3-methylbutenyl diphosphate
Step 1 of 1: 4-hydroxy-3-methylbut-2-enyl diphosphate reductase (EC 1.17.7.4). Genes: ispH (AVL63_07445, A0A0W8IJ75)
  isopentenyl diphosphate + 2 oxidized [2Fe-2S]-[ferredoxin] + H2O = (2E)-4-hydroxy-3-methylbut-2-enyl diphosphate + 2 reduced [2Fe-2S]-[ferredoxin] + 2 H(+) [RHEA:24488]
  dimethylallyl diphosphate + 2 oxidized [2Fe-2S]-[ferredoxin] + H2O = (2E)-4-hydroxy-3-methylbut-2-enyl diphosphate + 2 reduced [2Fe-2S]-[ferredoxin] + 2 H(+) [RHEA:24825]

Sub-pathway: dimethylallyl diphosphate from isopentenyl diphosphate
Step 1 of 1: isopentenyl-diphosphate Delta-isomerase (EC 5.3.3.2). Genes: idi (AVL63_00275, A0A0W8IF02)
  isopentenyl diphosphate = dimethylallyl diphosphate [RHEA:23284]
